XMP biosynthesis via de novo pathway in Corynebacterium phoceense

Class: Purine metabolism. Proteins placed by automatic annotation (unreviewed entries).

Sub-pathway: XMP from IMP
Step 1 of 1: IMP dehydrogenase (EC 1.1.1.205). Genes: guaB (EJK80_10880, A0A540R505)
  IMP + NAD(+) + H2O = XMP + NADH + H(+) [RHEA:11708]
